mRNA capping I in Chlorella ohadii
Subsystem of Chlorella Ohadii GEM (fayazsoleymani/c_ohadii_GEM), a genome-scale metabolic model of Chlorella ohadii. It holds 3 reactions and 2 genes.

- 5-ppp-Pur-mRNA + H2O => CPD-8630 + phosphate + H+ in the cytoplasm. mRNA triphosphatase;mRNA 5prime-triphosphate phosphatase (EC 3.6.1.74), encoded by KAI7835988.1.
- CPD-8630 + GTP + 2 H+ => G5-pppR-mRNAs + diphosphate in the cytoplasm. mRNA guanylyltransferase (EC 2.7.7.50), encoded by KAI7835988.1.
- G5-pppR-mRNAs + S-adenosyl-L-methionine => S-adenosyl-L-homocysteine + m7G5-pppR-mRNAs + H+ in the cytoplasm. mRNA (guanine-N7)-methyltransferase;guanine-N7 methyltransferase (EC 2.1.1.56), encoded by KAI7846473.1.